N-glycan degradation in Beauveria brongniartii RCEF 3172

Class: Glycan metabolism. Proteins placed by automatic annotation (unreviewed entries).

Other members. Genes: BBO_02543 (A0A167HSS9), BBO_00450 (A0A167L4A4)
